Regulon: ONIVA03G38710 targets
Species: Oryza nivara
Database: PlantRegMap
Method: promoter scan with the factor's binding motif, no further support

Genes with the motif in their promoter (1793):
ONIVA10G19190, ONIVA01G41380, ONIVA10G17940, ONIVA03G43320, ONIVA05G13720, ONIVA07G22080, ONIVA06G31070, ONIVA06G08810, ONIVA01G12500, EPlONIG00000001507, ONIVA08G07880, ONIVA07G12590, ONIVA03G22780, ONIVA02G21340, ONIVA07G22120, ONIVA01G42160, ONIVA04G11210, EPlONIG00000000936, ONIVA03G01250, ONIVA12G17010, ONIVA03G39310, ONIVA02G30780, ONIVA08G20960, ONIVA02G35140, ONIVA04G21160,
ONIVA05G15410, ONIVA06G07810, ONIVA07G26310, ONIVA10G20410, ONIVA11G07660, ONIVA05G08330, ONIVA09G00590, EPlONIG00000000482, ONIVA03G28190, ONIVA08G11180, ONIVA05G07350, ONIVA03G32000, ONIVA07G10180, ONIVA03G41630, ONIVA11G00480, ONIVA10G05030, ONIVA11G05610, ONIVA09G09270, ONIVA01G20280, ONIVA08G17480, ONIVA03G17690, ONIVA05G17670, ONIVA02G34090, ONIVA09G04560, ONIVA10G01380,
EPlONIG00000001072, ONIVA09G00990, ONIVA05G22340, ONIVA03G16000, ONIVA03G35920, ONIVA11G03230, EPlONIG00000001277, ONIVA11G00750, ONIVA01G00190, ONIVA12G03260, ONIVA07G01400, EPlONIG00000000990, ONIVA04G26870, ONIVA03G18650, ONIVA06G30560, EPlONIG00000001256, ONIVA01G33380, ONIVA01G14100, ONIVA10G12690, ONIVA06G19680, ONIVA01G44000, ONIVA06G31330, ONIVA10G14630, ONIVA01G24610, ONIVA06G21500,
EPlONIG00000000792, ONIVA02G16140, ONIVA01G38710, ONIVA05G18080, ONIVA01G21680, ONIVA06G03570, ONIVA04G03330, ONIVA05G27730, ONIVA11G15690, ONIVA10G20050, ONIVA10G21430, ONIVA11G19360, ONIVA01G15640, ONIVA08G03760, ONIVA11G16060, ONIVA01G03510, ONIVA05G26580, ONIVA03G28550, ONIVA05G17800, ONIVA08G24340, ONIVA11G14060, EPlONIG00000001480, ONIVA06G06670, ONIVA02G22190, EPlONIG00000000982,
ONIVA02G31580, ONIVA01G11550, ONIVA06G25830, ONIVA10G20960, ONIVA11G03700, ONIVA03G04220, ONIVA06G10920, ONIVA01G35760, ONIVA03G42390, ONIVA01G38570, ONIVA11G10990, ONIVA06G25910, ONIVA08G19560, ONIVA09G04430, ONIVA02G05510, ONIVA11G02880, ONIVA03G18490, ONIVA01G41210, ONIVA10G11470, ONIVA07G24920, ONIVA02G27510, ONIVA05G22000, ONIVA08G15830, ONIVA02G24090, ONIVA10G14200,
EPlONIG00000001290, ONIVA01G25350, ONIVA06G16630, ONIVA11G21210, ONIVA08G03030, ONIVA02G14250, ONIVA03G38690, ONIVA05G01950, ONIVA06G14090, ONIVA10G00180, ONIVA06G11040, ONIVA02G39470, ONIVA01G21670, ONIVA03G39570, ONIVA04G15610, ONIVA01G27100, ONIVA08G15510, ONIVA07G12270, ONIVA01G11010, ONIVA12G06460, ONIVA06G14980, ONIVA02G20570, ONIVA05G07860, ONIVA09G01930, ONIVA01G51490,
ONIVA03G34780, ONIVA11G01050, ONIVA02G15460, ONIVA06G03750, ONIVA01G31330, ONIVA10G07040, EPlONIG00000001580, ONIVA04G22520, ONIVA01G30350, ONIVA03G22090, ONIVA01G35600, ONIVA01G51190, ONIVA10G21710, ONIVA08G16680, EPlONIG00000001035, ONIVA09G03240, ONIVA05G21770, ONIVA10G19080, ONIVA01G22620, ONIVA08G26320, ONIVA07G06710, ONIVA05G01040, ONIVA05G02960, ONIVA11G22630, ONIVA06G02850,
ONIVA01G22860, ONIVA11G02250, ONIVA10G01220, ONIVA01G00710, ONIVA07G20670, ONIVA03G04570, ONIVA01G02460, ONIVA02G18100, ONIVA08G26330, ONIVA07G04810, ONIVA11G08300, ONIVA01G05940, ONIVA02G38380, ONIVA09G09950, ONIVA02G19120, ONIVA02G08640, ONIVA04G08450, EPlONIG00000001602, ONIVA04G01110, ONIVA09G13840, ONIVA08G16310, ONIVA02G10390, ONIVA01G15130, ONIVA12G03660, ONIVA07G03550,
ONIVA04G22160, ONIVA08G14970, ONIVA12G15540, ONIVA02G34800, ONIVA09G12520, ONIVA10G00980, ONIVA04G21990, ONIVA10G05900, ONIVA01G40310, ONIVA09G13860, ONIVA02G05200, ONIVA09G14890, ONIVA06G02230, ONIVA05G22760, EPlONIG00000001641, ONIVA06G23360, ONIVA06G21400, ONIVA03G17120, ONIVA01G18650, ONIVA01G13020, ONIVA09G01380, ONIVA02G30830, ONIVA11G18880, ONIVA10G06610, ONIVA08G17210,
ONIVA02G33530, EPlONIG00000001499, ONIVA11G16990, ONIVA12G07610, ONIVA06G30910, ONIVA04G25020, ONIVA03G40600, ONIVA02G12330, ONIVA08G03020, ONIVA01G42770, ONIVA03G37680, ONIVA01G25660, ONIVA02G05100, ONIVA04G13720, ONIVA10G11010, ONIVA03G15750, ONIVA01G24110, EPlONIG00000001889, ONIVA01G21660, ONIVA11G21220, ONIVA04G05440, EPlONIG00000001431, ONIVA10G07970, EPlONIG00000001508, ONIVA01G04750,
ONIVA03G11650, ONIVA04G17960, ONIVA04G03790, ONIVA02G37660, ONIVA10G09710, ONIVA06G22280, ONIVA01G28540, ONIVA01G03840, ONIVA07G16680, ONIVA02G30820, ONIVA11G21360, ONIVA05G03190, ONIVA04G15690, ONIVA01G03140, ONIVA10G17470, ONIVA08G16350, ONIVA07G14400, ONIVA02G34720, ONIVA11G16930, ONIVA06G26210, ONIVA03G20050, ONIVA05G11000, ONIVA09G19010, ONIVA09G20030, ONIVA04G05940,
ONIVA07G06690, ONIVA06G20800, ONIVA06G11510, ONIVA08G21670, ONIVA12G15060, ONIVA12G11490, ONIVA03G09420, ONIVA06G02920, ONIVA03G04670, ONIVA03G06540, ONIVA03G06150, ONIVA03G41560, ONIVA08G06440, ONIVA06G31410, ONIVA08G07580, EPlONIG00000001246, EPlONIG00000000210, EPlONIG00000000269, ONIVA06G30670, ONIVA02G37190, ONIVA10G16980, ONIVA11G03470, ONIVA01G03920, ONIVA02G19650, ONIVA08G08680,
ONIVA07G09180, ONIVA08G24950, ONIVA06G25140, ONIVA03G16010, ONIVA08G09060, ONIVA05G28110, ONIVA05G11010, ONIVA02G21020, ONIVA12G05240, ONIVA01G15010, ONIVA06G18570, ONIVA11G08760, ONIVA02G12690, ONIVA05G02870, ONIVA03G20280, ONIVA02G28880, ONIVA07G04940, ONIVA10G10510, ONIVA04G11270, ONIVA01G21200, ONIVA02G24250, ONIVA11G20470, ONIVA11G17850, ONIVA10G21630, ONIVA08G01840,
ONIVA09G18660, ONIVA12G00830, ONIVA04G21580, EPlONIG00000000456, ONIVA11G16020, EPlONIG00000001399, ONIVA10G02820, ONIVA05G07660, ONIVA01G11210, ONIVA01G05120, ONIVA01G52160, ONIVA03G01890, ONIVA09G17990, EPlONIG00000000893, ONIVA07G15860, ONIVA03G27950, ONIVA01G01360, ONIVA06G17250, ONIVA05G20710, ONIVA04G18990, ONIVA09G19100, ONIVA04G28330, ONIVA12G05730, ONIVA03G01040, ONIVA08G11160,
ONIVA03G20930, ONIVA07G17210, ONIVA03G09830, ONIVA03G23430, ONIVA08G03180, ONIVA03G05320, ONIVA07G15230, ONIVA09G10330, ONIVA05G19180, ONIVA09G00070, ONIVA03G04110, ONIVA06G00170, EPlONIG00000001559, ONIVA07G05290, EPlONIG00000001390, ONIVA02G16460, ONIVA04G07510, ONIVA11G20320, ONIVA07G24280, ONIVA03G43130, EPlONIG00000001658, ONIVA08G20240, ONIVA12G08220, ONIVA03G07940, ONIVA02G01920,
ONIVA07G03750, ONIVA06G22380, ONIVA09G01520, ONIVA05G07460, ONIVA04G15600, ONIVA06G03010, ONIVA01G00860, ONIVA09G15190, ONIVA12G18490, ONIVA06G17410, ONIVA09G20160, ONIVA03G09390, ONIVA03G35130, ONIVA09G11600, ONIVA05G17150, ONIVA06G10310, ONIVA03G19080, ONIVA11G11790, ONIVA02G30250, ONIVA01G32530, ONIVA12G00240, ONIVA05G04310, ONIVA09G15090, ONIVA03G05160, ONIVA02G32000,
ONIVA10G02830, ONIVA06G21300, ONIVA05G18050, ONIVA07G08140, EPlONIG00000000351, ONIVA01G46460, ONIVA10G10610, ONIVA12G05810, ONIVA01G11800, ONIVA01G03780, ONIVA09G09310, ONIVA08G17400, ONIVA02G12590, ONIVA09G13730, ONIVA08G14390, ONIVA07G09970, ONIVA10G20570, EPlONIG00000000299, ONIVA02G03050, ONIVA11G00700, EPlONIG00000001495, ONIVA06G23960, ONIVA07G09280, EPlONIG00000001253, ONIVA01G30590,
ONIVA06G27550, ONIVA10G01080, ONIVA10G07250, ONIVA06G24710, ONIVA12G10690, EPlONIG00000000695, ONIVA01G08630, ONIVA01G24860, ONIVA08G20600, ONIVA01G11750, ONIVA07G20680, ONIVA07G21660, ONIVA03G30630, ONIVA05G02710, ONIVA11G23160, ONIVA08G01440, ONIVA06G17470, ONIVA06G15280, ONIVA04G28010, ONIVA02G37430, ONIVA07G06150, ONIVA06G17940, ONIVA09G00360, ONIVA07G05410, ONIVA03G25990,
ONIVA11G14660, EPlONIG00000001750, ONIVA03G42240, ONIVA10G11440, ONIVA03G34720, EPlONIG00000000858, ONIVA04G14160, ONIVA11G03720, ONIVA09G12420, ONIVA08G18730, ONIVA04G19720, ONIVA09G13660, ONIVA05G29970, ONIVA11G00470, ONIVA04G03770, ONIVA01G42710, ONIVA03G15700, ONIVA06G08630, ONIVA07G10680, ONIVA12G17880, EPlONIG00000000985, ONIVA04G28310, ONIVA01G42350, ONIVA05G28990, ONIVA05G17210,
ONIVA04G06190, ONIVA10G09860, ONIVA05G00750, ONIVA05G25260, ONIVA07G05010, ONIVA04G05400, ONIVA01G45160, ONIVA02G12490, ONIVA07G09880, ONIVA12G13830, ONIVA09G19080, ONIVA02G03830, ONIVA02G09370, ONIVA03G33870, ONIVA06G15180, ONIVA06G27160, ONIVA06G01330, ONIVA05G17850, ONIVA12G02260, ONIVA10G01760, ONIVA05G13070, ONIVA03G12570, ONIVA07G23170, ONIVA01G34590, ONIVA06G22050,
ONIVA05G12650, ONIVA04G19360, ONIVA06G24650, ONIVA03G33770, ONIVA10G10640, ONIVA02G17540, ONIVA08G24040, ONIVA04G22380, ONIVA12G11500, ONIVA05G02900, ONIVA04G14980, ONIVA08G01650, ONIVA08G26140, ONIVA07G19370, ONIVA03G27990, ONIVA03G13860, ONIVA11G04160, ONIVA09G13650, ONIVA06G02410, ONIVA06G07170, ONIVA10G11950, ONIVA08G16370, ONIVA09G06110, ONIVA05G26660, ONIVA06G24200,
ONIVA01G50610, ONIVA11G02510, ONIVA12G02380, ONIVA06G16820, ONIVA01G09170, EPlONIG00000000257, ONIVA03G43310, ONIVA08G20330, ONIVA02G21010, ONIVA07G25670, ONIVA01G46630, ONIVA09G17380, ONIVA01G41520, ONIVA05G02170, EPlONIG00000001317, ONIVA02G18690, EPlONIG00000001091, ONIVA04G29470, ONIVA02G06840, ONIVA07G01350, ONIVA01G42270, ONIVA07G13850, ONIVA03G43900, ONIVA03G01500, ONIVA01G16730,
EPlONIG00000001237, ONIVA04G07200, ONIVA04G15780, ONIVA01G22460, ONIVA06G02880, ONIVA04G12320, ONIVA01G03880, ONIVA02G16010, ONIVA07G22930, ONIVA08G20880, ONIVA07G14320, ONIVA11G11610, ONIVA03G17950, ONIVA11G10620, ONIVA09G01530, EPlONIG00000000659, ONIVA11G18340, ONIVA01G12990, ONIVA08G24570, ONIVA08G18780, ONIVA08G16530, ONIVA07G20740, EPlONIG00000000924, ONIVA05G28530, ONIVA06G22630,
EPlONIG00000000785, ONIVA09G14880, ONIVA01G01880, ONIVA01G10910, EPlONIG00000001428, ONIVA06G00030, ONIVA07G12650, ONIVA04G06680, ONIVA04G14450, ONIVA03G15190, ONIVA02G26720, ONIVA08G01370, ONIVA02G03620, ONIVA03G13400, ONIVA07G10390, ONIVA01G30260, ONIVA01G32590, ONIVA08G20340, ONIVA10G15470, ONIVA05G22830, ONIVA07G00590, ONIVA03G17270, ONIVA01G28780, ONIVA01G33870, ONIVA03G10980,
ONIVA05G05320, ONIVA11G19880, ONIVA07G18050, ONIVA02G17670, ONIVA05G03180, ONIVA10G19640, EPlONIG00000000610, ONIVA07G24890, ONIVA02G04400, EPlONIG00000000781, ONIVA05G21160, ONIVA05G15470, ONIVA04G20250, EPlONIG00000001477, ONIVA02G21100, ONIVA11G18300, ONIVA12G17110, ONIVA10G19860, ONIVA09G03690, ONIVA06G11980, ONIVA11G04980, ONIVA01G03480, ONIVA09G20140, ONIVA04G10080, ONIVA01G22720,
ONIVA02G16100, ONIVA02G02140, ONIVA12G04610, ONIVA02G21690, ONIVA06G09910, ONIVA07G03220, ONIVA06G21420, EPlONIG00000000537, ONIVA02G11200, ONIVA04G19300, ONIVA03G35080, ONIVA04G18030, ONIVA01G17980, ONIVA07G02520, ONIVA07G08820, ONIVA04G06170, ONIVA10G07240, ONIVA05G01980, ONIVA01G24070, ONIVA06G00880, ONIVA10G06930, ONIVA08G06150, ONIVA11G11910, ONIVA10G21590, ONIVA07G04580,
ONIVA03G33490, ONIVA01G14450, ONIVA09G16430, ONIVA10G06200, ONIVA03G18560, ONIVA07G23090, ONIVA03G40580, ONIVA09G04810, ONIVA06G09260, ONIVA01G24790, ONIVA01G06980, ONIVA03G09740, ONIVA06G10650, ONIVA01G05380, ONIVA06G03530, ONIVA06G29990, ONIVA05G24390, ONIVA01G06210, ONIVA06G27530, ONIVA02G19950, ONIVA08G05060, ONIVA06G12630, ONIVA09G17280, ONIVA07G02110, ONIVA02G17530,
ONIVA03G25460, ONIVA05G24020, ONIVA01G51620, ONIVA08G19930, EPlONIG00000000292, ONIVA08G01140, ONIVA01G48780, ONIVA05G24430, ONIVA02G22400, ONIVA01G32660, ONIVA09G20050, ONIVA01G07550, ONIVA10G20380, ONIVA10G18150, ONIVA04G28020, ONIVA11G04260, ONIVA10G19870, EPlONIG00000000020, EPlONIG00000000126, ONIVA01G48440, ONIVA03G19370, ONIVA05G05120, ONIVA01G12610, ONIVA06G13250, ONIVA04G23790,
ONIVA07G24020, ONIVA06G22500, ONIVA03G16980, ONIVA12G13340, ONIVA05G06640, ONIVA05G20320, EPlONIG00000001947, ONIVA03G17780, ONIVA06G02870, ONIVA01G02860, ONIVA11G15080, ONIVA04G23390, ONIVA11G05100, ONIVA11G23110, ONIVA10G01270, ONIVA02G18650, ONIVA10G13000, ONIVA02G36650, ONIVA03G39020, ONIVA09G11660, ONIVA11G13560, ONIVA05G20870, EPlONIG00000000420, ONIVA01G31840, EPlONIG00000000160,
ONIVA01G02400, ONIVA06G07870, ONIVA07G01590, ONIVA01G06850, ONIVA11G01690, ONIVA01G09410, ONIVA01G04470, ONIVA10G16330, ONIVA06G18820, EPlONIG00000000314, ONIVA04G17840, ONIVA04G26760, ONIVA02G21620, ONIVA04G26570, ONIVA02G21370, ONIVA05G13430, ONIVA11G14680, ONIVA01G44230, ONIVA08G07040, ONIVA02G20510, ONIVA06G11450, ONIVA12G02370, ONIVA02G28540, ONIVA08G03220, ONIVA01G30580,
ONIVA07G17160, ONIVA07G07850, ONIVA08G07870, ONIVA08G14120, ONIVA12G18140, ONIVA02G17230, ONIVA07G20980, ONIVA12G17320, ONIVA11G05310, ONIVA04G19910, ONIVA05G07440, ONIVA03G40890, ONIVA12G16380, ONIVA07G16490, ONIVA04G10470, ONIVA02G17350, ONIVA03G41720, ONIVA01G32880, ONIVA04G09580, ONIVA03G28790, ONIVA08G02350, ONIVA08G18090, ONIVA05G28750, ONIVA03G40590, ONIVA10G06140,
ONIVA02G10960, ONIVA07G23680, ONIVA04G25490, ONIVA02G39040, ONIVA12G02250, ONIVA12G01670, ONIVA02G36390, ONIVA03G11560, ONIVA10G01920, ONIVA06G18750, EPlONIG00000000796, ONIVA08G23450, ONIVA02G10900, ONIVA07G03340, ONIVA11G09630, ONIVA05G12260, ONIVA01G13220, ONIVA01G27390, ONIVA08G25040, ONIVA11G00420, EPlONIG00000001063, ONIVA05G06230, ONIVA10G12480, ONIVA02G39770, ONIVA01G42040,
ONIVA07G17830, ONIVA10G09000, ONIVA01G43490, ONIVA07G07830, ONIVA02G00090, ONIVA04G06160, ONIVA03G17630, ONIVA01G45470, ONIVA01G04860, ONIVA01G36970, EPlONIG00000000452, ONIVA01G42720, ONIVA06G14920, ONIVA02G32570, ONIVA06G07970, ONIVA08G01820, ONIVA04G13030, ONIVA04G03560, EPlONIG00000000508, ONIVA01G03400, ONIVA10G19630, ONIVA02G21770, ONIVA03G32410, ONIVA12G10780, ONIVA03G11820,
ONIVA07G04320, ONIVA03G41250, ONIVA07G16060, ONIVA04G14180, ONIVA06G22350, ONIVA03G29560, EPlONIG00000000931, ONIVA01G15900, ONIVA07G09260, ONIVA07G03010, ONIVA08G15490, ONIVA06G27570, ONIVA01G45390, ONIVA07G26470, ONIVA06G03460, EPlONIG00000000289, ONIVA03G40460, EPlONIG00000000470, ONIVA09G11110, ONIVA01G37160, ONIVA01G07370, ONIVA10G02100, ONIVA07G06550, ONIVA03G04830, ONIVA06G23580,
ONIVA03G10330, ONIVA08G25230, ONIVA09G04940, ONIVA11G20050, ONIVA04G16060, ONIVA01G00730, ONIVA01G18640, ONIVA05G24310, ONIVA10G14210, EPlONIG00000000206, ONIVA08G05340, ONIVA06G20190, ONIVA10G11570, ONIVA02G06310, ONIVA01G24310, ONIVA06G16450, ONIVA05G22850, ONIVA08G04010, ONIVA09G11650, EPlONIG00000001320, ONIVA01G15000, EPlONIG00000001601, ONIVA03G22250, EPlONIG00000001777, ONIVA03G37730,
EPlONIG00000000288, ONIVA05G25320, ONIVA01G26100, ONIVA06G13270, ONIVA01G43170, ONIVA11G21380, ONIVA07G01310, ONIVA07G03970, ONIVA05G25830, ONIVA03G33280, ONIVA11G02020, ONIVA03G38320, ONIVA08G20520, ONIVA05G13330, ONIVA05G09750, ONIVA07G24340, ONIVA05G29690, ONIVA07G11180, ONIVA08G01360, ONIVA03G16310, ONIVA06G08020, ONIVA06G22170, ONIVA05G04870, EPlONIG00000000697, ONIVA11G05160,
ONIVA06G04860, ONIVA02G06520, ONIVA09G00710, ONIVA03G29010, ONIVA04G04160, ONIVA12G11800, ONIVA09G04910, EPlONIG00000001650, ONIVA10G08800, ONIVA03G11010, ONIVA08G21500, EPlONIG00000000044, ONIVA08G04230, ONIVA01G38520, ONIVA08G18080, ONIVA12G15430, ONIVA08G02870, ONIVA03G14590, ONIVA03G17340, ONIVA06G09520, ONIVA04G05360, ONIVA10G16800, ONIVA08G01540, ONIVA01G45730, ONIVA05G21150,
ONIVA12G06740, ONIVA04G09910, ONIVA09G18870, ONIVA06G14740, ONIVA04G22910, ONIVA03G37070, ONIVA02G23770, EPlONIG00000001430, ONIVA06G20780, ONIVA08G14730, ONIVA04G18210, ONIVA09G19160, ONIVA07G06500, ONIVA03G30980, ONIVA10G03870, ONIVA03G32490, ONIVA04G27270, ONIVA07G07180, ONIVA02G07490, ONIVA10G17540, ONIVA11G09620, ONIVA05G05260, ONIVA02G28400, ONIVA07G11160, ONIVA12G09910,
ONIVA01G22630, ONIVA02G08650, ONIVA03G26180, ONIVA05G14370, ONIVA01G10430, ONIVA12G00280, ONIVA04G08950, EPlONIG00000000464, ONIVA01G00390, ONIVA01G48970, ONIVA02G06040, ONIVA03G33130, ONIVA08G26880, ONIVA06G14930, ONIVA07G22840, ONIVA10G18880, ONIVA07G23020, ONIVA03G00450, ONIVA05G04800, ONIVA02G09940, ONIVA07G23310, ONIVA08G06810, EPlONIG00000000825, ONIVA03G20250, ONIVA06G26820,
ONIVA09G07940, ONIVA06G27540, EPlONIG00000000235, EPlONIG00000000046, EPlONIG00000000259, ONIVA01G42060, ONIVA09G16340, ONIVA03G25060, ONIVA04G26640, ONIVA01G47800, ONIVA08G12080, ONIVA03G25230, ONIVA07G19920, EPlONIG00000001216, ONIVA09G14040, ONIVA06G26710, EPlONIG00000001389, ONIVA01G03410, ONIVA03G34000, ONIVA01G12450, ONIVA08G09830, ONIVA11G16400, ONIVA01G39150, ONIVA12G13510, ONIVA05G28290,
EPlONIG00000001408, ONIVA04G08240, ONIVA08G09480, ONIVA12G06470, EPlONIG00000000657, ONIVA03G18480, EPlONIG00000000366, ONIVA05G19720, ONIVA05G05800, ONIVA08G04360, ONIVA03G10300, ONIVA10G00120, ONIVA12G16800, ONIVA05G00380, ONIVA03G27270, ONIVA07G20310, ONIVA03G09750, ONIVA02G37650, ONIVA08G21430, ONIVA02G29470, ONIVA09G18470, ONIVA07G06540, ONIVA06G13770, ONIVA07G23010, ONIVA09G07270,
ONIVA06G28000, ONIVA08G12020, ONIVA10G05810, ONIVA08G09490, ONIVA03G33440, ONIVA07G24870, ONIVA12G15670, EPlONIG00000000172, ONIVA01G46890, ONIVA03G11640, ONIVA08G21130, ONIVA07G07590, ONIVA01G31210, ONIVA04G20190, ONIVA02G00810, ONIVA03G25380, ONIVA07G03060, ONIVA03G21590, ONIVA01G15260, ONIVA05G17070, ONIVA06G11490, ONIVA10G02580, ONIVA06G08530, ONIVA08G24870, ONIVA11G21100,
ONIVA04G28370, ONIVA06G23280, ONIVA10G05800, ONIVA01G35090, ONIVA03G13320, ONIVA02G26780, ONIVA01G23200, ONIVA04G15440, ONIVA02G28120, ONIVA04G21980, ONIVA01G14990, ONIVA03G28830, ONIVA05G14510, ONIVA03G14150, ONIVA03G18020, EPlONIG00000000822, ONIVA10G18810, ONIVA09G06500, ONIVA03G07020, ONIVA05G20880, ONIVA02G34590, EPlONIG00000000769, ONIVA01G44650, ONIVA10G06040, ONIVA10G06970,
ONIVA12G15120, ONIVA05G06420, EPlONIG00000001221, ONIVA04G21610, ONIVA01G36070, ONIVA12G03470, ONIVA05G07980, ONIVA09G02720, ONIVA11G10400, ONIVA09G20930, ONIVA02G30110, ONIVA04G14610, ONIVA05G29980, ONIVA07G01190, ONIVA12G06040, ONIVA03G25220, ONIVA07G03560, ONIVA03G04590, ONIVA12G15010, ONIVA03G28520, ONIVA11G01610, ONIVA10G18820, ONIVA06G30960, ONIVA07G08560, ONIVA10G03560,
ONIVA10G02230, ONIVA08G11310, ONIVA03G03200, ONIVA06G06140, ONIVA07G18610, ONIVA02G24040, ONIVA02G02900, ONIVA01G35370, ONIVA11G12920, ONIVA03G09520, ONIVA08G06030, ONIVA03G29090, ONIVA10G21170, EPlONIG00000000051, ONIVA11G01490, ONIVA06G24300, ONIVA10G20950, ONIVA12G16100, ONIVA12G08120, ONIVA08G15630, ONIVA02G11590, EPlONIG00000000737, ONIVA08G07990, ONIVA06G02610, ONIVA06G00980,
ONIVA11G04200, ONIVA07G06510, ONIVA07G04610, ONIVA01G08920, ONIVA03G00330, ONIVA03G30470, ONIVA07G12560, ONIVA04G06330, ONIVA09G17370, ONIVA09G18330, ONIVA01G28450, EPlONIG00000001299, ONIVA07G25750, ONIVA06G29690, ONIVA07G19880, ONIVA03G02860, ONIVA09G09520, EPlONIG00000001164, ONIVA05G22450, ONIVA10G19570, ONIVA01G00040, EPlONIG00000001336, ONIVA09G01760, ONIVA01G01350, ONIVA08G22240,
ONIVA06G12250, ONIVA06G00520, ONIVA02G27250, ONIVA04G26750, ONIVA11G02600, ONIVA09G15040, ONIVA06G09740, ONIVA07G11170, ONIVA01G29220, ONIVA04G00040, ONIVA08G11430, EPlONIG00000000333, ONIVA10G12000, ONIVA02G17070, ONIVA07G23830, EPlONIG00000001319, ONIVA12G06730, ONIVA01G14250, ONIVA05G04240, ONIVA03G30450, ONIVA09G07870, ONIVA04G12760, ONIVA03G42050, ONIVA11G01410, ONIVA04G06130,
ONIVA09G16600, ONIVA03G33810, ONIVA07G17170, ONIVA11G06190, ONIVA03G22430, ONIVA02G07300, ONIVA01G24120, ONIVA01G51170, ONIVA03G35330, ONIVA06G15870, ONIVA03G27080, ONIVA12G00200, ONIVA08G12900, ONIVA09G16300, EPlONIG00000001014, ONIVA03G37380, ONIVA01G29300, ONIVA08G25100, ONIVA01G24080, ONIVA02G25720, ONIVA03G27680, ONIVA10G07540, ONIVA09G10170, ONIVA07G09130, ONIVA01G35060,
ONIVA02G17420, ONIVA11G19130, EPlONIG00000001612, ONIVA01G16540, ONIVA10G09410, ONIVA02G35320, ONIVA06G12260, EPlONIG00000000087, EPlONIG00000001127, ONIVA05G12540, ONIVA01G41070, ONIVA12G14450, EPlONIG00000001026, ONIVA11G04720, ONIVA06G20080, ONIVA01G22610, ONIVA03G38780, ONIVA07G27320, ONIVA02G29410, ONIVA11G03140, ONIVA03G34070, ONIVA05G11960, ONIVA07G04910, ONIVA08G22080, ONIVA06G25050,
ONIVA09G15010, ONIVA11G00160, ONIVA03G14850, ONIVA01G24720, EPlONIG00000001371, ONIVA01G30070, ONIVA04G12280, ONIVA10G21020, ONIVA03G40900, ONIVA01G30840, ONIVA08G08870, ONIVA05G28690, EPlONIG00000001534, ONIVA09G03140, ONIVA05G02420, ONIVA12G01380, ONIVA03G11390, ONIVA08G09110, ONIVA04G11070, ONIVA02G06890, ONIVA09G14440, ONIVA01G46270, ONIVA05G24400, ONIVA02G04540, ONIVA12G17680,
ONIVA02G25710, EPlONIG00000001820, ONIVA07G19900, ONIVA01G43250, ONIVA01G18450, EPlONIG00000001361, EPlONIG00000000234, ONIVA09G20410, ONIVA10G09750, ONIVA05G13860, ONIVA07G07020, ONIVA06G28480, ONIVA05G29800, ONIVA01G32910, ONIVA09G19680, ONIVA02G33020, ONIVA07G19030, ONIVA05G29630, ONIVA04G03680, ONIVA10G21070, ONIVA09G10860, ONIVA08G17990, ONIVA03G12460, ONIVA11G08030, ONIVA10G16850,
ONIVA10G12910, ONIVA12G00990, ONIVA03G33790, ONIVA02G31490, ONIVA06G18320, ONIVA04G26490, ONIVA09G06400, ONIVA01G22000, ONIVA04G08160, ONIVA10G16320, ONIVA12G14330, ONIVA10G21060, ONIVA03G11370, ONIVA05G13200, ONIVA03G32480, EPlONIG00000001478, ONIVA01G23940, ONIVA08G10000, ONIVA08G19740, ONIVA01G12410, EPlONIG00000000656, ONIVA02G21700, ONIVA03G20710, EPlONIG00000000282, ONIVA08G03010,
ONIVA07G02870, ONIVA07G11950, ONIVA05G18290, ONIVA03G43970, ONIVA04G21590, ONIVA09G10680, ONIVA02G31800, ONIVA08G23110, ONIVA08G15110, ONIVA02G16570, ONIVA05G10210, ONIVA12G12600, ONIVA03G33830, ONIVA02G16420, ONIVA07G03050, ONIVA11G18970, ONIVA11G15240, ONIVA02G16220, ONIVA01G03860, ONIVA11G14760, ONIVA03G03620, ONIVA05G27880, ONIVA01G02590, ONIVA11G11100, ONIVA12G17720,
ONIVA02G27210, ONIVA03G37740, EPlONIG00000000949, ONIVA03G16730, ONIVA06G27670, ONIVA12G04240, ONIVA02G12150, ONIVA03G14600, ONIVA02G38080, ONIVA01G29270, ONIVA08G02510, ONIVA04G18300, EPlONIG00000000049, ONIVA04G03900, ONIVA09G00430, ONIVA05G13080, ONIVA04G09920, ONIVA10G15610, ONIVA02G33970, ONIVA10G21800, ONIVA08G23690, EPlONIG00000000258, ONIVA08G03790, ONIVA12G17500, ONIVA09G04790,
ONIVA01G18860, ONIVA02G23920, ONIVA08G01350, ONIVA01G28440, ONIVA01G32030, ONIVA02G08240, ONIVA02G19970, ONIVA01G33360, ONIVA02G25940, ONIVA11G01560, EPlONIG00000000241, ONIVA10G09650, ONIVA03G25050, ONIVA05G28150, ONIVA09G07880, ONIVA01G17470, ONIVA11G14250, ONIVA06G09190, ONIVA07G03740, ONIVA04G22590, ONIVA09G18270, ONIVA01G42290, ONIVA06G09140, ONIVA06G03900, ONIVA08G25370,
ONIVA03G12510, ONIVA07G09660, ONIVA07G10080, ONIVA07G22570, EPlONIG00000001257, ONIVA06G28880, ONIVA04G06930, ONIVA04G20240, ONIVA05G05310, ONIVA03G35070, ONIVA03G02440, EPlONIG00000001195, EPlONIG00000000239, ONIVA08G02880, ONIVA10G01230, ONIVA01G51180, ONIVA11G16010, ONIVA06G06830, ONIVA04G06060, ONIVA02G02920, ONIVA03G26430, ONIVA07G06840, ONIVA10G20550, ONIVA07G01520, ONIVA03G14030,
ONIVA04G08890, ONIVA03G43580, ONIVA07G18230, ONIVA08G22290, ONIVA01G48470, ONIVA11G03980, ONIVA05G27050, ONIVA03G02550, ONIVA02G04390, ONIVA01G08730, ONIVA01G09820, ONIVA10G05990, ONIVA09G17580, ONIVA10G14640, ONIVA04G05910, ONIVA01G36460, ONIVA03G23380, ONIVA12G05700, ONIVA08G22230, ONIVA12G06620, ONIVA03G02810, ONIVA08G09530, ONIVA03G19240, ONIVA01G16000, ONIVA10G06860,
ONIVA09G11930, ONIVA03G18580, ONIVA03G32280, ONIVA02G28760, ONIVA07G02050, EPlONIG00000001301, ONIVA07G13650, ONIVA07G09570, ONIVA01G26330, ONIVA12G13770, ONIVA01G04290, ONIVA06G28130, ONIVA03G43330, ONIVA09G15370, ONIVA05G23210, ONIVA04G07970, ONIVA07G00930, ONIVA12G13960, ONIVA05G08450, ONIVA01G20840, ONIVA06G08260, ONIVA11G17980, EPlONIG00000001242, ONIVA10G12370, ONIVA04G11190,
ONIVA02G05060, ONIVA01G46350, ONIVA02G00340, ONIVA08G07010, ONIVA07G00140, ONIVA11G13000, ONIVA01G28870, ONIVA04G18660, ONIVA09G01750, ONIVA02G25230, ONIVA02G26020, ONIVA02G22220, ONIVA01G51960, EPlONIG00000001599, ONIVA10G05570, ONIVA10G00900, ONIVA04G22670, ONIVA09G09260, ONIVA03G30060, ONIVA04G01490, ONIVA11G01070, ONIVA11G12340, ONIVA08G02640, ONIVA12G13940, ONIVA09G08630,
ONIVA09G17070, ONIVA06G11440, ONIVA03G40930, ONIVA03G27300, ONIVA04G17210, ONIVA08G18270, EPlONIG00000000790, ONIVA08G05140, ONIVA01G18030, ONIVA09G17200, ONIVA06G11090, ONIVA03G00050, ONIVA10G18700, ONIVA09G20250, EPlONIG00000001444, ONIVA03G38380, ONIVA08G18030, ONIVA03G28780, ONIVA07G07140, ONIVA05G01330, ONIVA06G04170, EPlONIG00000000943, ONIVA09G08520, EPlONIG00000001538, ONIVA01G04970,
ONIVA01G24930, ONIVA10G21940, ONIVA01G11780, ONIVA03G07880, ONIVA05G09560, ONIVA03G29960, ONIVA10G10070, ONIVA06G01670, ONIVA08G19600, EPlONIG00000000222, ONIVA02G40020, ONIVA11G08040, ONIVA04G17570, ONIVA03G23930, ONIVA09G15900, ONIVA11G12240, ONIVA05G28540, ONIVA06G22720, ONIVA01G26140, ONIVA03G29020, ONIVA01G32830, ONIVA05G15910, ONIVA01G44660, ONIVA12G15000, ONIVA09G09960,
ONIVA01G50210, ONIVA03G22930, ONIVA07G26460, ONIVA06G23100, ONIVA07G09430, ONIVA04G12270, ONIVA02G40370, ONIVA02G09570, ONIVA05G19170, ONIVA12G14800, ONIVA01G12150, ONIVA10G09470, ONIVA01G43520, ONIVA07G02320, ONIVA08G11910, ONIVA07G22020, ONIVA12G03150, ONIVA03G20720, ONIVA01G07560, ONIVA01G47400, ONIVA06G13690, ONIVA03G07210, ONIVA03G34030, EPlONIG00000000496, ONIVA04G00950,
ONIVA07G21300, ONIVA04G14320, ONIVA06G27450, ONIVA07G02810, ONIVA07G23690, ONIVA08G03190, ONIVA04G04580, ONIVA08G16430, ONIVA01G34490, ONIVA02G06610, ONIVA01G11280, ONIVA10G15360, ONIVA06G18620, ONIVA05G08320, ONIVA04G13890, ONIVA06G07040, ONIVA05G30270, ONIVA01G21480, ONIVA11G15700, ONIVA03G31190, ONIVA04G07030, ONIVA02G40010, ONIVA01G25950, ONIVA11G00610, ONIVA03G17880,
ONIVA06G28140, ONIVA02G12230, ONIVA09G04820, ONIVA10G11600, ONIVA02G32230, EPlONIG00000000370, ONIVA04G17470, ONIVA08G17580, ONIVA12G03220, ONIVA06G27250, ONIVA01G44820, ONIVA02G07100, ONIVA08G12820, ONIVA01G24420, ONIVA07G02430, ONIVA09G18880, ONIVA12G14320, ONIVA06G19000, ONIVA12G04370, EPlONIG00000001031, ONIVA06G12800, ONIVA09G19360, ONIVA03G30940, ONIVA04G07150, ONIVA02G19270,
ONIVA03G25080, ONIVA12G18510, EPlONIG00000000731, ONIVA07G09380, ONIVA10G20840, ONIVA12G10130, ONIVA01G45090, ONIVA12G09900, ONIVA07G12640, ONIVA10G04670, ONIVA11G16580, ONIVA05G11940, ONIVA05G27910, EPlONIG00000000060, ONIVA01G33480, ONIVA02G36170, ONIVA08G02950, ONIVA10G05550, ONIVA02G28000, ONIVA11G03280, ONIVA05G01500, ONIVA04G20900, ONIVA10G17580, ONIVA01G25770, ONIVA08G06100,
ONIVA07G26100, ONIVA01G23290, EPlONIG00000001363, ONIVA11G10630, ONIVA04G18190, ONIVA03G27310, ONIVA06G04730, ONIVA09G14310, ONIVA06G15570, EPlONIG00000001502, ONIVA03G05440, ONIVA06G04460, ONIVA10G09460, ONIVA02G07310, ONIVA02G32090, ONIVA02G28470, ONIVA08G21490, EPlONIG00000000316, ONIVA09G12560, ONIVA10G12180, EPlONIG00000001761, ONIVA08G10210, ONIVA05G08590, ONIVA02G13350, ONIVA10G08230,
ONIVA05G07410, ONIVA06G20740, ONIVA11G15920, ONIVA10G15700, ONIVA02G40380, ONIVA01G00590, ONIVA10G21600, EPlONIG00000000116, ONIVA10G04340, ONIVA01G24000, ONIVA01G21400, ONIVA03G10690, ONIVA05G27280, ONIVA08G03990, ONIVA08G17600, ONIVA05G10720, ONIVA03G20810, ONIVA03G01340, ONIVA04G10810, ONIVA06G18220, ONIVA03G02950, ONIVA05G10040, ONIVA03G07040, ONIVA05G26460, ONIVA03G24070,
ONIVA06G00250, ONIVA01G31060, ONIVA01G22490, ONIVA11G05640, ONIVA07G03200, ONIVA01G11420, ONIVA09G14360, ONIVA08G22560, ONIVA01G05960, ONIVA10G09220, ONIVA02G25140, ONIVA06G14020, ONIVA03G30740, ONIVA06G07850, ONIVA02G01550, ONIVA04G28260, ONIVA10G18850, ONIVA04G16880, ONIVA02G23080, ONIVA07G16070, ONIVA05G26340, ONIVA08G09950, ONIVA10G07330, ONIVA11G15800, ONIVA02G35330,
ONIVA11G12560, ONIVA12G15420, ONIVA06G22360, ONIVA04G11530, ONIVA11G07950, ONIVA10G05790, ONIVA08G17940, ONIVA03G12770, ONIVA06G18030, ONIVA02G30190, ONIVA03G19130, ONIVA05G14960, ONIVA09G19110, ONIVA02G34100, EPlONIG00000000777, ONIVA02G37790, ONIVA06G14960, EPlONIG00000000227, EPlONIG00000000890, ONIVA05G16370, ONIVA06G04550, ONIVA08G00290, ONIVA04G20940, ONIVA03G02600, ONIVA04G19350,
ONIVA02G11310, ONIVA07G19410, ONIVA01G03120, EPlONIG00000000144, ONIVA11G15330, ONIVA07G20250, ONIVA01G37020, ONIVA12G09380, ONIVA03G11680, ONIVA12G11570, ONIVA01G18890, ONIVA08G14320, ONIVA10G17180, ONIVA12G12150, ONIVA12G06170, ONIVA07G25620, ONIVA01G27620, ONIVA11G19120, ONIVA03G36250, ONIVA12G09550, ONIVA09G15760, ONIVA02G29480, ONIVA06G09200, ONIVA01G16080, ONIVA07G12480,
ONIVA01G00260, ONIVA03G43340, ONIVA04G10640, ONIVA05G27830, ONIVA12G01950, ONIVA05G04490, ONIVA10G04000, ONIVA11G03150, ONIVA07G21210, ONIVA01G40680, ONIVA06G21560, ONIVA08G23210, ONIVA06G07310, ONIVA07G27200, ONIVA08G08840, ONIVA02G28130, ONIVA05G26250, ONIVA01G46550, ONIVA07G13960, EPlONIG00000001635, ONIVA07G09370, ONIVA07G24980, ONIVA01G16720, ONIVA06G25500, ONIVA02G22280,
ONIVA11G02780, EPlONIG00000000330, ONIVA06G23870, ONIVA12G15320, ONIVA11G02220, EPlONIG00000001017, ONIVA03G36240, ONIVA07G00910, ONIVA01G25980, ONIVA05G17890, ONIVA05G26680, ONIVA01G08970, ONIVA11G01220, ONIVA03G07430, ONIVA06G05840, ONIVA04G23930, ONIVA04G09720, ONIVA04G10330
